XMP biosynthesis via de novo pathway in Streptomyces smaragdinus

Class: Purine metabolism. Proteins placed by automatic annotation (unreviewed entries).

Sub-pathway: XMP from IMP
Step 1 of 1: IMP dehydrogenase (EC 1.1.1.205). Genes: guaB_2 (SRB5_66710, A0A7K0CU13)
  IMP + NAD(+) + H2O = XMP + NADH + H(+) [RHEA:11708]
